Clusters of the STRING functional association network
Organism: Meyerozyma guilliermondii ATCC 6260

H4 histone acetyltransferase complex, and RNA binding activity-knot of a chromodomain: PGUG_00154, PGUG_00327, PGUG_01250, PGUG_01251, PGUG_01559, PGUG_02714, PGUG_03566, PGUG_04332, PGUG_04390, PGUG_04473, PGUG_05042, PGUG_05870
Mixed, incl. Swr1 complex, and Enhancer of polycomb-like: PGUG_00154, PGUG_00327, PGUG_01251, PGUG_01559, PGUG_04390, PGUG_05870
Mixed, incl. H3 histone acetyltransferase complex, and PWWP domain: PGUG_00030, PGUG_00167, PGUG_00902, PGUG_01539, PGUG_01672, PGUG_04380
RSC-type complex, and SWI/SNF complex: PGUG_00454, PGUG_00854, PGUG_00859, PGUG_01177, PGUG_01464, PGUG_01508, PGUG_02656, PGUG_02699, PGUG_03031, PGUG_03055, PGUG_03527, PGUG_04228, PGUG_04315, PGUG_04983, PGUG_05151, PGUG_05214, PGUG_05268, PGUG_05269, PGUG_05430, PGUG_05740, PGUG_05879
RSC-type complex, and SWI/SNF complex: PGUG_00454, PGUG_00854, PGUG_00859, PGUG_01177, PGUG_01464, PGUG_01508, PGUG_02656, PGUG_02699, PGUG_03527, PGUG_04315, PGUG_04983, PGUG_05151, PGUG_05214, PGUG_05268, PGUG_05269, PGUG_05879
RSC-type complex: PGUG_00454, PGUG_02656, PGUG_02699, PGUG_04983, PGUG_05214, PGUG_05879
SWI/SNF complex: PGUG_00859, PGUG_01464, PGUG_01508, PGUG_03527, PGUG_04315
Histone deacetylation, and Rpd3L-Expanded complex: PGUG_00107, PGUG_00174, PGUG_00243, PGUG_00253, PGUG_00601, PGUG_01626, PGUG_01637, PGUG_01977, PGUG_02265, PGUG_02557, PGUG_02761, PGUG_03325, PGUG_03521, PGUG_03793, PGUG_03843, PGUG_03879, PGUG_04046, PGUG_04437, PGUG_04460, PGUG_04667, PGUG_04875, PGUG_05118, PGUG_05222, PGUG_05237, PGUG_05736, PGUG_05737
Histone deacetylase complex, and Histone deacetylase activity: PGUG_00174, PGUG_00243, PGUG_00253, PGUG_01637, PGUG_01977, PGUG_02265, PGUG_02557, PGUG_02761, PGUG_03325, PGUG_03521, PGUG_03793, PGUG_03843, PGUG_04046, PGUG_04437, PGUG_04460, PGUG_04667, PGUG_04875, PGUG_05118, PGUG_05237, PGUG_05736, PGUG_05737
Sin3-type complex, and Sds3-like: PGUG_00174, PGUG_00243, PGUG_00253, PGUG_01977, PGUG_02265, PGUG_03843, PGUG_04437, PGUG_04460, PGUG_05237, PGUG_05736, PGUG_05737
Regulation of ribosomal DNA heterochromatin assembly, and Sds3-like: PGUG_00174, PGUG_00243, PGUG_01977, PGUG_02265, PGUG_03843, PGUG_05237
Set3 complex: PGUG_02557, PGUG_02761, PGUG_03521, PGUG_03793, PGUG_04875, PGUG_05118
Mixed, incl. Multicellular organismal process, and Helix loop helix domain: PGUG_00048, PGUG_00911, PGUG_01962, PGUG_03006, PGUG_03025, PGUG_03058, PGUG_03176, DBP2, PGUG_04351, PGUG_05400
Mixed, incl. Nonsense-mediated mRNA decay, and Protein arginine N-methyltransferase: PGUG_00048, PGUG_03025, PGUG_03058, DBP2, PGUG_04351
RNA polymerase, and RNA polymerase binding: PGUG_00366, PGUG_00402, PGUG_00409, PGUG_00438, PGUG_00445, PGUG_00729, PGUG_00814, PGUG_01036, PGUG_01107, PGUG_01395, PGUG_01460, PGUG_01774, PGUG_01872, PGUG_02050, PGUG_02226, PGUG_02765, PGUG_02831, RPB2, PGUG_03017, PGUG_03049, PGUG_03419, PGUG_03501, PGUG_03709, PGUG_03882, PGUG_04032, PGUG_04052, PGUG_04089, PGUG_04096, PGUG_04106, PGUG_04123, PGUG_04305, PGUG_04343, PGUG_04749, PGUG_04924, PGUG_04943, PGUG_04989, PGUG_05134, PGUG_05316, PGUG_05395, PGUG_05425, RPC82, PGUG_05490, PGUG_05526, PGUG_05648, PGUG_05819
RNA polymerase: PGUG_00366, PGUG_00409, PGUG_00438, PGUG_00814, PGUG_01395, PGUG_01774, PGUG_01872, PGUG_02050, PGUG_02765, PGUG_03017, PGUG_03709, PGUG_03882, PGUG_04032, PGUG_04052, PGUG_04089, PGUG_04096, PGUG_04106, PGUG_04343, PGUG_04924, PGUG_05316, PGUG_05425, RPC82, PGUG_05526, PGUG_05648
RNA polymerase I complex: PGUG_00409, PGUG_00438, PGUG_00814, PGUG_01774, PGUG_01872, PGUG_02765, PGUG_03709, PGUG_04032, PGUG_04052, PGUG_05425, PGUG_05648
RNA Polymerase I Transcription Initiation: PGUG_00409, PGUG_00438, PGUG_01872, PGUG_02765, PGUG_03709, PGUG_04052
RNA polymerase III complex: PGUG_00366, PGUG_01395, PGUG_02050, PGUG_03017, PGUG_04096, PGUG_04106, PGUG_04343, PGUG_05316, RPC82, PGUG_05526
RNA polymerase III activity, and RNA polymerase III complex: PGUG_00366, PGUG_02050, PGUG_04106, PGUG_05316, RPC82
RNA Polymerase II Transcription Elongation: PGUG_00402, PGUG_00445, PGUG_00729, PGUG_01036, PGUG_01107, PGUG_01460, PGUG_02226, PGUG_02831, RPB2, PGUG_03049, PGUG_03419, PGUG_03501, PGUG_04123, PGUG_04305, PGUG_04749, PGUG_04943, PGUG_04989, PGUG_05134, PGUG_05395, PGUG_05490, PGUG_05819
RNA Polymerase II Transcription Elongation: PGUG_00402, PGUG_00445, PGUG_00729, PGUG_01107, PGUG_01460, PGUG_02831, RPB2, PGUG_03049, PGUG_03501, PGUG_04123, PGUG_04305, PGUG_04749, PGUG_04943, PGUG_04989, PGUG_05134, PGUG_05395
RNA polymerase II, core complex: PGUG_00445, PGUG_01460, PGUG_02831, RPB2, PGUG_04989, PGUG_05395
Cdc73/Paf1 complex: PGUG_00402, PGUG_03501, PGUG_04305, PGUG_04749, PGUG_05134
Basal transcription factors: PGUG_00134, PGUG_00298, TAF4, PGUG_00695, PGUG_00968, RPB1, PGUG_01300, PGUG_01313, PGUG_01783, PGUG_02059, PGUG_02088, PGUG_02223, PGUG_02408, PGUG_02475, PGUG_02478, PGUG_02490, PGUG_03110, PGUG_03608, PGUG_03680, PGUG_03796, PGUG_04095, PGUG_04108, PGUG_04298, PGUG_04303, PGUG_04942, CHL1, PGUG_05071, PGUG_05248, PGUG_05450, PGUG_05580, PGUG_05851
Basal transcription factors: PGUG_00134, PGUG_00695, RPB1, PGUG_01783, PGUG_02088, PGUG_02408, PGUG_02490, PGUG_03608, PGUG_03680, PGUG_03796, PGUG_04095, PGUG_04108, PGUG_04298, PGUG_04303, PGUG_04942, PGUG_05248, PGUG_05450, PGUG_05851
Transcription factor TFIIH holo complex, and Transcription factor TFIIE complex: PGUG_00134, PGUG_01783, PGUG_02490, PGUG_03608, PGUG_03680, PGUG_03796, PGUG_04095, PGUG_04108, PGUG_04303, PGUG_04942, PGUG_05450, PGUG_05851
Transcription factor TFIIH core complex: PGUG_00134, PGUG_03796, PGUG_04303, PGUG_04942, PGUG_05450
Transcription factor TFIIE complex, and Transcription factor TFIIK complex: PGUG_01783, PGUG_02490, PGUG_03608, PGUG_03680, PGUG_04108
Transcription Factor IIF, Rap30/Rap74, interaction, and RNA polymerase II general transcription initiation factor activity: PGUG_00695, PGUG_02088, PGUG_02408, PGUG_04298, PGUG_05248
Transcription factor TFIID complex: TAF4, PGUG_00968, PGUG_01300, PGUG_01313, PGUG_02059, PGUG_02223, PGUG_02475, PGUG_02478, PGUG_03110, PGUG_05071, PGUG_05580
Transcription factor TFIID complex: TAF4, PGUG_01313, PGUG_02059, PGUG_02478, PGUG_03110, PGUG_05071
Transcription factor TFIID complex: PGUG_00968, PGUG_01300, PGUG_02223, PGUG_02475, PGUG_05580
cyclin/CDK positive transcription elongation factor complex, and Cyclin/Cyclin-like subunit Ssn8: PGUG_00612, PGUG_00670, PGUG_01264, PGUG_01402, PGUG_05344
Mediator complex, and Cytochrome P450, E-class, group IV: MED5, MED11, MED4, PGUG_00714, MED17, PGUG_01357, PGUG_01495, MED10, PGUG_02002, PGUG_02308, MED18, PGUG_02659, MED6, PGUG_02891, PGUG_03179, PGUG_03348, PGUG_03759, PGUG_03770, MED20, PGUG_04948, PGUG_05504, MED16, PGUG_05809
Mediator complex: MED5, MED11, PGUG_00714, MED17, PGUG_01495, MED10, PGUG_02002, MED18, PGUG_02659, MED6, PGUG_02891, PGUG_03348, PGUG_03759, PGUG_03770, MED20, PGUG_04948, PGUG_05504, MED16
Mediator complex: MED11, PGUG_00714, MED17, MED10, MED18, PGUG_02659, MED6, PGUG_02891, PGUG_03348, PGUG_03759, MED20, PGUG_05504
Activator: MED17, MED10, PGUG_02659, MED6, PGUG_03348, PGUG_03759, PGUG_05504
Mitochondrial transcription initiation: PGUG_00259, PGUG_04398, PGUG_04733, PGUG_05245, PGUG_05271
GPN-loop GTPase, and Dephosphorylation of RNA polymerase II C-terminal domain: PGUG_00258, PGUG_00355, PGUG_02598, PGUG_03803, PGUG_04354
